Purine nucleoside salvage in Pseudomonas jessenii

Class: Purine metabolism. Proteins placed by automatic annotation (unreviewed entries).

Member: S-methyl-5'-thioinosine phosphorylase (EC 2.4.2.44). Genes: SAMN04490187_2876 (A0A231GNM9), FHG55_25285 (A0A5C4KS40)
  S-methyl-5'-thioinosine + phosphate = 5-(methylsulfanyl)-alpha-D-ribose 1-phosphate + hypoxanthine [RHEA:30643]
